A KEGG organism pathway
Organism: Allobosea sp. Tri-49 (Prokaryotes > Bacteria > Alphaproteobacteria > Allobosea)
Genes are placed on KEGG's reference pathway by orthology. The organism may not use every step.

Reaction sequence 1 (genes listed for only part of it)
1. L-Glutamate => 4-Aminobutanoate. Reaction R00261. No gene is listed for this step.
2. 4-Aminobutanoate <=> Succinate semialdehyde. 4-Aminobutanoate + 2-Oxoglutarate <=> Succinate semialdehyde + L-Glutamate (R01648, EC 2.6.1.19). Catalysed by 4-aminobutyrate aminotransferase / (S)-3-amino-2-methylpropionate transaminase / 5-aminovalerate transaminase: BLM15_26480. Alternatively: 4-Aminobutanoate + Pyruvate <=> Succinate semialdehyde + L-Alanine (R10178, EC 2.6.1.96). Catalysed by 4-aminobutyrate---pyruvate transaminase: BLM15_17705, BLM15_24705.
3. Succinate semialdehyde => Succinate. Succinate semialdehyde + NAD+ + H2O <=> Succinate + NADH + H+ (R00713, EC 1.2.1.16). Catalysed by succinate-semialdehyde dehydrogenase / glutarate-semialdehyde dehydrogenase: BLM15_02815, gabD (BLM15_11305), gabD (BLM15_17015), BLM15_17745, BLM15_24270. Alternatively: Succinate semialdehyde + NADP+ + H2O <=> Succinate + NADPH + H+ (R00714, EC 1.2.1.16, 1.2.1.79). Catalysed by succinate-semialdehyde dehydrogenase / glutarate-semialdehyde dehydrogenase: BLM15_02815, gabD, BLM15_17745, BLM15_24270.

Further reactions
* L-Glutamate <=> Ammonia + 2-Oxoglutarate. L-Glutamate + NAD+ + H2O <=> 2-Oxoglutarate + Ammonia + NADH + H+ (R00243, EC 1.4.1.2). Catalysed by glutamate dehydrogenase: BLM15_21500.
* L-Glutamate <=> Ammonia + 2-Oxoglutarate. L-Glutamate + NADP+ + H2O <=> 2-Oxoglutarate + Ammonia + NADPH + H+ (R00248, EC 1.4.1.13). Catalysed by glutamate synthase (NADPH) large chain: BLM15_23600; glutamate synthase (NADPH) small chain: gltD (BLM15_23595).
* L-Glutamine + 2-Oxoglutarate => L-Glutamate. 2 L-Glutamate + NADP+ <=> L-Glutamine + 2-Oxoglutarate + NADPH + H+ (R00114, EC 1.4.1.13). Catalysed by glutamate synthase (NADPH) large chain: BLM15_23600; glutamate synthase (NADPH) small chain: gltD.
* L-Glutamate => L-Glutamine. ATP + L-Glutamate + Ammonia <=> ADP + Orthophosphate + L-Glutamine (R00253, EC 6.3.1.2). Catalysed by glutamine synthetase: BLM15_06580.
* L-Glutamine => Ammonia + L-Glutamate. L-Glutamine + H2O <=> L-Glutamate + Ammonia (R00256, EC 3.5.1.2, 6.3.5.5). Catalysed by glutaminase: BLM15_08450; carbamoyl-phosphate synthase large subunit: BLM15_00670; carbamoyl-phosphate synthase small subunit: BLM15_00765; phosphoribosylformylglycinamidine synthase subunit PurQ / glutaminase: BLM15_21745.
* L-Glutamine => Carbamoyl phosphate. 2 ATP + L-Glutamine + HCO3- + H2O <=> 2 ADP + Orthophosphate + L-Glutamate + Carbamoyl phosphate (R00575, EC 6.3.5.5). Catalysed by carbamoyl-phosphate synthase large subunit: BLM15_00670; carbamoyl-phosphate synthase small subunit: BLM15_00765.
* L-Glutamine => D-Glucosamine 6-phosphate. L-Glutamine + D-Fructose 6-phosphate <=> L-Glutamate + D-Glucosamine 6-phosphate (R00768, EC 2.6.1.16). Catalysed by glutamine---fructose-6-phosphate transaminase (isomerizing): BLM15_05900, BLM15_22840.
* L-Glutamine => 5-Phosphoribosylamine. 5-Phosphoribosylamine + Diphosphate + L-Glutamate <=> L-Glutamine + 5-Phospho-alpha-D-ribose 1-diphosphate + H2O (R01072, EC 2.4.2.14). Catalysed by amidophosphoribosyltransferase: BLM15_07115.
* (S)-1-Pyrroline-5-carboxylate <=> L-Glutamate. (S)-1-Pyrroline-5-carboxylate + NAD+ + 2 H2O <=> L-Glutamate + NADH + H+ (R00707, EC 1.2.1.88). Catalysed by RHH-type transcriptional regulator, proline utilization regulon repressor / proline dehydrogenase / delta 1-pyrroline-5-carboxylate dehydrogenase: BLM15_27725.
* (S)-1-Pyrroline-5-carboxylate <=> L-Glutamate. (S)-1-Pyrroline-5-carboxylate + NADP+ + 2 H2O <=> L-Glutamate + NADPH + H+ (R00708, EC 1.2.1.88). Catalysed by RHH-type transcriptional regulator, proline utilization regulon repressor / proline dehydrogenase / delta 1-pyrroline-5-carboxylate dehydrogenase: BLM15_27725.
* Pyruvate => L-Alanine. L-Alanine + NAD+ + H2O <=> Pyruvate + Ammonia + NADH + H+ (R00396, EC 1.4.1.1). Catalysed by alanine dehydrogenase: BLM15_16815.
* L-Alanine => Pyruvate. L-Alanine + Glyoxylate <=> Pyruvate + Glycine (R00369, EC 2.6.1.44). Catalysed by alanine-glyoxylate transaminase / serine-glyoxylate transaminase / serine-pyruvate transaminase: BLM15_02025, BLM15_15830.
* L-Aspartate <=> Oxaloacetate. L-Aspartate + 2-Oxoglutarate <=> Oxaloacetate + L-Glutamate (R00355, EC 2.6.1.1). Catalysed by aspartate aminotransferase: BLM15_13765, BLM15_17605.
* L-Aspartate => Oxaloacetate. L-Aspartate + H2O + Oxygen <=> Oxaloacetate + Ammonia + Hydrogen peroxide (R00357, EC 1.4.3.16). Catalysed by L-aspartate oxidase: BLM15_25385.
* L-Aspartate => L-Alanine. L-Aspartate <=> L-Alanine + CO2 (R00397, EC 4.1.1.12). Catalysed by aspartate 4-decarboxylase: BLM15_13525.
* L-Asparagine => L-Aspartate. L-Asparagine + H2O <=> L-Aspartate + Ammonia (R00485, EC 3.5.1.1). Catalysed by L-asparaginase / beta-aspartyl-peptidase: BLM15_19380.
* L-Aspartate => Fumarate. L-Aspartate <=> Fumarate + Ammonia (R00490, EC 4.3.1.1). Catalysed by aspartate ammonia-lyase: BLM15_25875.
* L-Aspartate <=> L-Asparagine. ATP + L-Aspartate + L-Glutamine + H2O <=> AMP + Diphosphate + L-Asparagine + L-Glutamate (R00578, EC 6.3.5.4). Catalysed by asparagine synthase (glutamine-hydrolysing): BLM15_07935.
* L-Aspartate => N6-(1,2-Dicarboxyethyl)-AMP. GTP + IMP + L-Aspartate <=> GDP + Orthophosphate + N6-(1,2-Dicarboxyethyl)-AMP (R01135, EC 6.3.4.4). Catalysed by adenylosuccinate synthase: BLM15_27605.
* N6-(1,2-Dicarboxyethyl)-AMP => Fumarate. N6-(1,2-Dicarboxyethyl)-AMP <=> Fumarate + AMP (R01083, EC 4.3.2.2). Catalysed by adenylosuccinate lyase: BLM15_03045.
* L-Aspartate => N-Carbamoyl-L-aspartate. Carbamoyl phosphate + L-Aspartate <=> Orthophosphate + N-Carbamoyl-L-aspartate (R01397, EC 2.1.3.2). Catalysed by aspartate carbamoyltransferase catalytic subunit: BLM15_06780.
* L-Aspartate => N-(L-Arginino)succinate. ATP + L-Citrulline + L-Aspartate <=> AMP + Diphosphate + N-(L-Arginino)succinate (R01954, EC 6.3.4.5). Catalysed by argininosuccinate synthase: BLM15_16685.
* N-(L-Arginino)succinate => Fumarate. N-(L-Arginino)succinate <=> Fumarate + L-Arginine (R01086, EC 4.3.2.1). Catalysed by argininosuccinate lyase: BLM15_15575, BLM15_22855, BLM15_27105, BLM15_28285.

Name of this pathway: Alanine, aspartate and glutamate metabolism - Allobosea sp. Tri-49
KEGG pathway boi00250
Class: Metabolism > Amino acid metabolism
